# Amino acid metabolism > biosynthesis > aspartate family > aspartate-derived amino acids > methionine > S-methylmethionine cycle > homocysteine S-methyltransferase

Organism: Quercus lobata
Source: MapMan bin assignment (PLAZA 5.0)

Genes assigned to this bin (3):
- HMT3 (homocysteine S-methyltransferase 3)
- LOC115969840 (selenocysteine methyltransferase-like)
- QL01p042771

Identifier: 4.1.2.2.6.3.1
Parent bin: Amino acid metabolism > biosynthesis > aspartate family > aspartate-derived amino acids > methionine > S-methylmethionine cycle
